One subsystem of KBase model GCF_001511815.1, a genome-scale metabolic model of Streptomyces reticuli: 4 reactions and 2 genes.
The model file names no subsystems; reactions are grouped by the subsystem or pathway that their identifiers have in BiGG, VMH, KEGG or MetaCyc, so a group may be only a fragment of its pathway.

- Fumarate + 2-Methylnaphthalene → Naphthyl-2-methyl-succinic acid in the cytosol. rxn04712 (EC 4.1.99.-), encoded by TUE45_RS02785.
- NADH + O2 + 2 H+ + 3-Methylsalicylate → H2O + NAD + CO2 + 3-Methylcatechol in the cytosol. salicylate,NADH:oxygen oxidoreductase (1-hydroxylating,decarboxylating) (EC 1.14.13.1), encoded by TUE45_RS02445.
- NADH + O2 + 2 H+ + m-Cresotic acid → H2O + NAD + CO2 + 4-Methylcatechol in the cytosol. salicylate,NADH:oxygen oxidoreductase (1-hydroxylating,decarboxylating) (EC 1.14.13.1), encoded by TUE45_RS02445.
- NADH + O2 + 2 H+ + 4-Hydroxymethylsalicylate → H2O + NAD + CO2 + 4-Hydroxymethylcatechol in the cytosol. salicylate,NADH:oxygen oxidoreductase (1-hydroxylating,decarboxylating) (EC 1.14.13.1), encoded by TUE45_RS02445.

Genes: TUE45_RS02785, TUE45_RS02445

Subsystem: Naphthalene degradation